One subsystem of Haecon_GEMv04 (haecon-GEM), a genome-scale metabolic model of Haemonchus contortus: 3575 reactions and 234 genes (part 4 of 16).

reaction | equation | compartment | EC | gene rule | PMID
Transport of Leucine by Y+Lat1 Or Y+Lat2 with Symporter of H | arginine [cytosol] + H+ [extracellular] + leucine [extracellular] -> arginine [extracellular] + H+ [cytosol] + leucine [cytosol] | several | - | V3C99_004581 | 11546643, 18195088
MAR05085 | leucine [cytosol] <-> leucine [extracellular] | several | - | V3C99_000117 or V3C99_004581 or V3C99_007156 or V3C99_011188 or V3C99_013404 | 12930836, 16288981, 911815, 10049700, 10574970, 11389679, 11557028, 11564694, 12824232, 14574404
MAR05315 | leucine [extracellular] + Na+ [extracellular] -> leucine [cytosol] + Na+ [cytosol] | several | - | V3C99_011188 or V3C99_013404 or V3C99_017463 | 12930836, 17322374
MAR05466 | glycine [cytosol] + leucine [extracellular] <-> glycine [extracellular] + leucine [cytosol] | several | - | V3C99_004581 or V3C99_007156 | 14770309, 14770310
MAR05320 | glycine [extracellular] + Na+ [extracellular] -> glycine [cytosol] + Na+ [cytosol] | several | - | V3C99_017463 | 12845534, 10823827, 11452978, 15632147
MAR05459 | glutamine [cytosol] + glycine [extracellular] <-> glutamine [extracellular] + glycine [cytosol] | several | - | V3C99_004581 or V3C99_007156 | 14770309, 14770310
MAR05078 | glutamine [cytosol] <-> glutamine [extracellular] | several | - | V3C99_000117 or V3C99_004581 or V3C99_007156 or V3C99_011188 or V3C99_013404 | 12930836, 16288981, 911815, 10049700, 10574970, 11389679, 11557028, 11564694, 12824232, 14574404
MAR05308 | glutamine [extracellular] + Na+ [extracellular] -> glutamine [cytosol] + Na+ [cytosol] | several | - | V3C99_017463 | 12845534, 10823827, 11452978, 15632147
MAR05487 | glutamine [cytosol] + serine [extracellular] <-> glutamine [extracellular] + serine [cytosol] | several | - | V3C99_004581 or V3C99_007156 | 14770309, 14770310
MAR05488 | glutamine [cytosol] + methionine [extracellular] <-> glutamine [extracellular] + methionine [cytosol] | several | - | V3C99_004581 or V3C99_007156 | 14770309, 14770310
MAR05489 | glutamine [cytosol] + tryptophan [extracellular] <-> glutamine [extracellular] + tryptophan [cytosol] | several | - | V3C99_004581 or V3C99_007156 | 14770309, 14770310
MAR05490 | glutamine [cytosol] + phenylalanine [extracellular] <-> glutamine [extracellular] + phenylalanine [cytosol] | several | - | V3C99_004581 or V3C99_007156 | 14770309, 14770310
MAR05491 | glutamine [cytosol] + tyrosine [extracellular] <-> glutamine [extracellular] + tyrosine [cytosol] | several | - | V3C99_004581 or V3C99_007156 | 14770309, 14770310
MAR05492 | cysteine [cytosol] + glutamine [extracellular] <-> cysteine [extracellular] + glutamine [cytosol] | several | - | V3C99_004581 or V3C99_007156 | 14770309, 14770310
MAR05084 | cysteine [extracellular] -> cysteine [cytosol] | several | - | V3C99_000117 or V3C99_004581 or V3C99_007156 or V3C99_011188 or V3C99_013404 | 12930836, 16288981, 911815, 10049700, 10574970, 11389679, 11557028, 11564694, 12824232, 14574404
MAR05465 | cysteine [cytosol] + glycine [extracellular] <-> cysteine [extracellular] + glycine [cytosol] | several | - | V3C99_004581 or V3C99_007156 | 14770309, 14770310
MAR05504 | cysteine [cytosol] + serine [extracellular] <-> cysteine [extracellular] + serine [cytosol] | several | - | V3C99_004581 or V3C99_007156 | 14770309, 14770310
MAR05515 | cysteine [cytosol] + methionine [extracellular] <-> cysteine [extracellular] + methionine [cytosol] | several | - | V3C99_004581 or V3C99_007156 | 14770309, 14770310
MAR05525 | cysteine [cytosol] + tryptophan [extracellular] <-> cysteine [extracellular] + tryptophan [cytosol] | several | - | V3C99_004581 or V3C99_007156 | 14770309, 14770310
MAR05534 | cysteine [cytosol] + phenylalanine [extracellular] <-> cysteine [extracellular] + phenylalanine [cytosol] | several | - | V3C99_004581 or V3C99_007156 | 14770309, 14770310
MAR05542 | cysteine [cytosol] + tyrosine [extracellular] <-> cysteine [extracellular] + tyrosine [cytosol] | several | - | V3C99_004581 or V3C99_007156 | 14770309, 14770310
MAR05550 | cysteine [extracellular] + leucine [cytosol] -> cysteine [cytosol] + leucine [extracellular] | several | - | V3C99_009916 or V3C99_011790 | 14770309, 14770310
MAR05551 | cysteine [cytosol] + proline [extracellular] <-> cysteine [extracellular] + proline [cytosol] | several | - | V3C99_004581 or V3C99_007156 | 14770309, 14770310
MAR05552 | asparagine [cytosol] + cysteine [extracellular] <-> asparagine [extracellular] + cysteine [cytosol] | several | - | V3C99_004581 or V3C99_007156 | 14770309, 14770310
MAR05088 | asparagine [extracellular] -> asparagine [cytosol] | several | - | V3C99_000117 or V3C99_004581 or V3C99_007156 or V3C99_011188 or V3C99_013404 | 12930836, 16288981, 911815, 10049700, 10574970, 11389679, 11557028, 11564694, 12824232, 14574404
MAR05468 | asparagine [cytosol] + glycine [extracellular] <-> asparagine [extracellular] + glycine [cytosol] | several | - | V3C99_004581 or V3C99_007156 | 14770309, 14770310
MAR05495 | asparagine [cytosol] + glutamine [extracellular] <-> asparagine [extracellular] + glutamine [cytosol] | several | - | V3C99_004581 or V3C99_007156 | 14770309, 14770310
MAR05507 | asparagine [cytosol] + serine [extracellular] <-> asparagine [extracellular] + serine [cytosol] | several | - | V3C99_004581 or V3C99_007156 | 14770309, 14770310
MAR05518 | asparagine [cytosol] + methionine [extracellular] <-> asparagine [extracellular] + methionine [cytosol] | several | - | V3C99_004581 or V3C99_007156 | 14770309, 14770310
MAR05528 | asparagine [cytosol] + tryptophan [extracellular] <-> asparagine [extracellular] + tryptophan [cytosol] | several | - | V3C99_004581 or V3C99_007156 | 14770309, 14770310
MAR05537 | asparagine [cytosol] + phenylalanine [extracellular] <-> asparagine [extracellular] + phenylalanine [cytosol] | several | - | V3C99_004581 or V3C99_007156 | 14770309, 14770310
MAR05545 | asparagine [cytosol] + tyrosine [extracellular] <-> asparagine [extracellular] + tyrosine [cytosol] | several | - | V3C99_004581 or V3C99_007156 | 14770309, 14770310
MAR05558 | asparagine [cytosol] + leucine [extracellular] <-> asparagine [extracellular] + leucine [cytosol] | several | - | V3C99_004581 or V3C99_007156 | 14770309, 14770310
MAR05563 | asparagine [cytosol] + proline [extracellular] <-> asparagine [extracellular] + proline [cytosol] | several | - | V3C99_004581 or V3C99_007156 | 14770309, 14770310
MAR05568 | asparagine [cytosol] + valine [extracellular] <-> asparagine [extracellular] + valine [cytosol] | several | - | V3C99_004581 or V3C99_007156 | 14770309, 14770310
MAR05569 | asparagine [cytosol] + threonine [extracellular] <-> asparagine [extracellular] + threonine [cytosol] | several | - | V3C99_004581 or V3C99_007156 | 14770309, 14770310
MAR05570 | asparagine [cytosol] + homoserine [extracellular] <-> asparagine [extracellular] + homoserine [cytosol] | several | - | V3C99_004581 or V3C99_007156 | 14770309, 14770310
MAR05571 | asparagine [cytosol] + isoleucine [extracellular] <-> asparagine [extracellular] + isoleucine [cytosol] | several | - | V3C99_004581 or V3C99_007156 | 14770309, 14770310
MAR05752 | asparagine [extracellular] + glycine [cytosol] + Na+ [extracellular] -> asparagine [cytosol] + glycine [extracellular] + Na+ [cytosol] | several | - | V3C99_004581 | 14770309, 14770310
MAR05597 | asparagine [cytosol] + glycine [extracellular] + Na+ [extracellular] -> asparagine [extracellular] + glycine [cytosol] + Na+ [cytosol] | several | - | V3C99_004581 or V3C99_007156 | 14770309, 14770310
MAR05754 | asparagine [extracellular] + glutamine [cytosol] + Na+ [extracellular] -> asparagine [cytosol] + glutamine [extracellular] + Na+ [cytosol] | several | - | V3C99_004581 | 14770309, 14770310
MAR05627 | asparagine [cytosol] + glutamine [extracellular] + Na+ [extracellular] -> asparagine [extracellular] + glutamine [cytosol] + Na+ [cytosol] | several | - | V3C99_004581 | 14770309, 14770310
MAR05755 | asparagine [extracellular] + Na+ [extracellular] + serine [cytosol] -> asparagine [cytosol] + Na+ [cytosol] + serine [extracellular] | several | - | V3C99_004581 | 14770309, 14770310
MAR05642 | asparagine [cytosol] + Na+ [extracellular] + serine [extracellular] -> asparagine [extracellular] + Na+ [cytosol] + serine [cytosol] | several | - | V3C99_004581 | 14770309, 14770310
MAR05756 | asparagine [extracellular] + methionine [cytosol] + Na+ [extracellular] -> asparagine [cytosol] + methionine [extracellular] + Na+ [cytosol] | several | - | V3C99_004581 | 14770309, 14770310
MAR05657 | asparagine [cytosol] + methionine [extracellular] + Na+ [extracellular] -> asparagine [extracellular] + methionine [cytosol] + Na+ [cytosol] | several | - | V3C99_004581 or V3C99_007156 | 14770309, 14770310
MAR05757 | asparagine [extracellular] + Na+ [extracellular] + tryptophan [cytosol] -> asparagine [cytosol] + Na+ [cytosol] + tryptophan [extracellular] | several | - | V3C99_004581 | 14770309, 14770310
MAR05672 | asparagine [cytosol] + Na+ [extracellular] + tryptophan [extracellular] -> asparagine [extracellular] + Na+ [cytosol] + tryptophan [cytosol] | several | - | V3C99_004581 or V3C99_007156 | 14770309, 14770310
MAR05758 | asparagine [extracellular] + Na+ [extracellular] + phenylalanine [cytosol] -> asparagine [cytosol] + Na+ [cytosol] + phenylalanine [extracellular] | several | - | V3C99_004581 | 14770309, 14770310
MAR05687 | asparagine [cytosol] + Na+ [extracellular] + phenylalanine [extracellular] -> asparagine [extracellular] + Na+ [cytosol] + phenylalanine [cytosol] | several | - | V3C99_004581 | 14770309, 14770310
MAR05759 | asparagine [extracellular] + Na+ [extracellular] + tyrosine [cytosol] -> asparagine [cytosol] + Na+ [cytosol] + tyrosine [extracellular] | several | - | V3C99_004581 | 14770309, 14770310
MAR05702 | asparagine [cytosol] + Na+ [extracellular] + tyrosine [extracellular] -> asparagine [extracellular] + Na+ [cytosol] + tyrosine [cytosol] | several | - | V3C99_004581 | 14770309, 14770310
MAR05760 | asparagine [extracellular] + cysteine [cytosol] + Na+ [extracellular] -> asparagine [cytosol] + cysteine [extracellular] + Na+ [cytosol] | several | - | V3C99_004581 | 14770309, 14770310
MAR05717 | asparagine [cytosol] + cysteine [extracellular] + Na+ [extracellular] -> asparagine [extracellular] + cysteine [cytosol] + Na+ [cytosol] | several | - | V3C99_004581 | 14770309, 14770310
MAR05761 | asparagine [extracellular] + leucine [cytosol] + Na+ [extracellular] -> asparagine [cytosol] + leucine [extracellular] + Na+ [cytosol] | several | - | V3C99_004581 | 14770309, 14770310
MAR05732 | asparagine [cytosol] + leucine [extracellular] + Na+ [extracellular] -> asparagine [extracellular] + leucine [cytosol] + Na+ [cytosol] | several | - | V3C99_004581 | 14770309, 14770310
MAR05762 | asparagine [extracellular] + Na+ [extracellular] + proline [cytosol] -> asparagine [cytosol] + Na+ [cytosol] + proline [extracellular] | several | - | V3C99_004581 | 14770309, 14770310
MAR05747 | asparagine [cytosol] + Na+ [extracellular] + proline [extracellular] -> asparagine [extracellular] + Na+ [cytosol] + proline [cytosol] | several | - | V3C99_004581 | 14770309, 14770310
MAR05763 | asparagine [extracellular] + Na+ [extracellular] + valine [cytosol] -> asparagine [cytosol] + Na+ [cytosol] + valine [extracellular] | several | - | V3C99_004581 | 14770309, 14770310
MAR05778 | asparagine [cytosol] + Na+ [extracellular] + valine [extracellular] -> asparagine [extracellular] + Na+ [cytosol] + valine [cytosol] | several | - | V3C99_004581 | 14770309, 14770310
MAR05764 | asparagine [extracellular] + Na+ [extracellular] + threonine [cytosol] -> asparagine [cytosol] + Na+ [cytosol] + threonine [extracellular] | several | - | V3C99_004581 | 14770309, 14770310
MAR05793 | asparagine [cytosol] + Na+ [extracellular] + threonine [extracellular] -> asparagine [extracellular] + Na+ [cytosol] + threonine [cytosol] | several | - | V3C99_004581 | 14770309, 14770310
MAR05765 | asparagine [extracellular] + homoserine [cytosol] + Na+ [extracellular] -> asparagine [cytosol] + homoserine [extracellular] + Na+ [cytosol] | several | - | V3C99_004581 | 14770309, 14770310
MAR05808 | asparagine [cytosol] + homoserine [extracellular] + Na+ [extracellular] -> asparagine [extracellular] + homoserine [cytosol] + Na+ [cytosol] | several | - | V3C99_004581 | 14770309, 14770310
MAR05766 | asparagine [extracellular] + isoleucine [cytosol] + Na+ [extracellular] -> asparagine [cytosol] + isoleucine [extracellular] + Na+ [cytosol] | several | - | V3C99_004581 | 14770309, 14770310
MAR05823 | asparagine [cytosol] + isoleucine [extracellular] + Na+ [extracellular] -> asparagine [extracellular] + isoleucine [cytosol] + Na+ [cytosol] | several | - | V3C99_004581 | 14770309, 14770310
MAR05882 | asparagine [extracellular] + lysine [cytosol] + Na+ [extracellular] -> asparagine [cytosol] + lysine [extracellular] + Na+ [cytosol] | several | - | V3C99_004581 | 14770309, 14770310
MAR05918 | asparagine [cytosol] + lysine [extracellular] -> asparagine [extracellular] + lysine [cytosol] | several | - | (V3C99_009916 or V3C99_011790) and V3C99_004581 | 14770309, 14770310
MAR05884 | asparagine [extracellular] + Na+ [extracellular] + ornithine [cytosol] -> asparagine [cytosol] + Na+ [cytosol] + ornithine [extracellular] | several | - | V3C99_004581 | 14770309, 14770310
MAR05950 | asparagine [cytosol] + ornithine [extracellular] -> asparagine [extracellular] + ornithine [cytosol] | several | - | (V3C99_009916 or V3C99_011790) and V3C99_004581 | 14770309, 14770310
MAR05885 | asparagine [extracellular] + histidine [cytosol] + Na+ [extracellular] -> asparagine [cytosol] + histidine [extracellular] + Na+ [cytosol] | several | - | V3C99_004581 | 14770309, 14770310
MAR05966 | asparagine [cytosol] + histidine [extracellular] -> asparagine [extracellular] + histidine [cytosol] | several | - | (V3C99_009916 or V3C99_011790) and V3C99_004581 | 14770309, 14770310
MAR05886 | asparagine [extracellular] + citrulline [cytosol] + Na+ [extracellular] -> asparagine [cytosol] + citrulline [extracellular] + Na+ [cytosol] | several | - | V3C99_004581 | 14770309, 14770310
MAR05982 | asparagine [cytosol] + citrulline [extracellular] -> asparagine [extracellular] + citrulline [cytosol] | several | - | (V3C99_009916 or V3C99_011790) and V3C99_004581 | 14770309, 14770310
Asparagine Transport by B0At3 | asparagine [extracellular] + chloride [extracellular] + Na+ [extracellular] -> asparagine [cytosol] + chloride [cytosol] + Na+ [cytosol] | several | - | V3C99_017463 | -
MAR05096 | asparagine [cytosol] -> asparagine [mitochondria] | several | - | - | 11452978
MAR04849 | citrulline [cytosol] <-> citrulline [extracellular] | several | - | V3C99_013404 | 14770310, 11004451, 15465786, 16082501, 17466261, 7718542, 10049700, 10072483, 10391915, 10574970, 11311135, 11389679, 11557028, 11564694, 11742812, 11827462, 12117417, 12824232, 14574404, 7690540, 9751058, 9759917, 12883891, 16288981, 1904693, 4424190, 6432599, 9868191
MAR04995 | citrulline [extracellular] + H+ [extracellular] + ornithine [cytosol] -> citrulline [cytosol] + H+ [cytosol] + ornithine [extracellular] | several | - | - | 14770309, 14770310
MAR05581 | citrulline [cytosol] + lysine [extracellular] <-> citrulline [extracellular] + lysine [cytosol] | several | - | V3C99_004581 or V3C99_007156 | 14770309, 14770310
MAR05586 | citrulline [cytosol] + histidine [extracellular] <-> citrulline [extracellular] + histidine [cytosol] | several | - | V3C99_004581 or V3C99_007156 | 14770309, 14770310
MAR05971 | citrulline [extracellular] + glycine [cytosol] -> citrulline [cytosol] + glycine [extracellular] | several | - | (V3C99_009916 or V3C99_011790) and V3C99_004581 | 14770309, 14770310
MAR05831 | citrulline [cytosol] + glycine [extracellular] + Na+ [extracellular] -> citrulline [extracellular] + glycine [cytosol] + Na+ [cytosol] | several | - | V3C99_004581 | 14770309, 14770310
MAR05973 | citrulline [extracellular] + glutamine [cytosol] -> citrulline [cytosol] + glutamine [extracellular] | several | - | (V3C99_009916 or V3C99_011790) and V3C99_004581 | 14770309, 14770310
MAR05841 | citrulline [cytosol] + glutamine [extracellular] + Na+ [extracellular] -> citrulline [extracellular] + glutamine [cytosol] + Na+ [cytosol] | several | - | V3C99_004581 | 14770309, 14770310
MAR05974 | citrulline [extracellular] + serine [cytosol] -> citrulline [cytosol] + serine [extracellular] | several | - | (V3C99_009916 or V3C99_011790) and V3C99_004581 | 14770309, 14770310
MAR05846 | citrulline [cytosol] + Na+ [extracellular] + serine [extracellular] -> citrulline [extracellular] + Na+ [cytosol] + serine [cytosol] | several | - | V3C99_004581 | 14770309, 14770310
MAR05975 | citrulline [extracellular] + methionine [cytosol] -> citrulline [cytosol] + methionine [extracellular] | several | - | (V3C99_009916 or V3C99_011790) and V3C99_004581 | 14770309, 14770310
MAR05851 | citrulline [cytosol] + methionine [extracellular] + Na+ [extracellular] -> citrulline [extracellular] + methionine [cytosol] + Na+ [cytosol] | several | - | V3C99_004581 | 14770309, 14770310
MAR05976 | citrulline [extracellular] + tryptophan [cytosol] -> citrulline [cytosol] + tryptophan [extracellular] | several | - | (V3C99_009916 or V3C99_011790) and V3C99_004581 | 14770309, 14770310
MAR05856 | citrulline [cytosol] + Na+ [extracellular] + tryptophan [extracellular] -> citrulline [extracellular] + Na+ [cytosol] + tryptophan [cytosol] | several | - | V3C99_004581 | 14770309, 14770310
MAR05977 | citrulline [extracellular] + phenylalanine [cytosol] -> citrulline [cytosol] + phenylalanine [extracellular] | several | - | (V3C99_009916 or V3C99_011790) and V3C99_004581 | 14770309, 14770310
MAR05861 | citrulline [cytosol] + Na+ [extracellular] + phenylalanine [extracellular] -> citrulline [extracellular] + Na+ [cytosol] + phenylalanine [cytosol] | several | - | V3C99_004581 | 14770309, 14770310
MAR05978 | citrulline [extracellular] + tyrosine [cytosol] -> citrulline [cytosol] + tyrosine [extracellular] | several | - | (V3C99_009916 or V3C99_011790) and V3C99_004581 | 14770309, 14770310
MAR05866 | citrulline [cytosol] + Na+ [extracellular] + tyrosine [extracellular] -> citrulline [extracellular] + Na+ [cytosol] + tyrosine [cytosol] | several | - | V3C99_004581 | 14770309, 14770310
MAR05979 | citrulline [extracellular] + cysteine [cytosol] -> citrulline [cytosol] + cysteine [extracellular] | several | - | (V3C99_009916 or V3C99_011790) and V3C99_004581 | 14770309, 14770310
MAR05871 | citrulline [cytosol] + cysteine [extracellular] + Na+ [extracellular] -> citrulline [extracellular] + cysteine [cytosol] + Na+ [cytosol] | several | - | V3C99_004581 | 14770309, 14770310
MAR05980 | citrulline [extracellular] + leucine [cytosol] -> citrulline [cytosol] + leucine [extracellular] | several | - | (V3C99_009916 or V3C99_011790) and V3C99_004581 | 14770309, 14770310
MAR05876 | citrulline [cytosol] + leucine [extracellular] + Na+ [extracellular] -> citrulline [extracellular] + leucine [cytosol] + Na+ [cytosol] | several | - | V3C99_004581 | 14770309, 14770310
MAR05981 | citrulline [extracellular] + proline [cytosol] -> citrulline [cytosol] + proline [extracellular] | several | - | (V3C99_009916 or V3C99_011790) and V3C99_004581 | 14770309, 14770310
MAR05881 | citrulline [cytosol] + Na+ [extracellular] + proline [extracellular] -> citrulline [extracellular] + Na+ [cytosol] + proline [cytosol] | several | - | V3C99_004581 | 14770309, 14770310
MAR05983 | citrulline [extracellular] + valine [cytosol] -> citrulline [cytosol] + valine [extracellular] | several | - | (V3C99_009916 or V3C99_011790) and V3C99_004581 | 14770309, 14770310
MAR05891 | citrulline [cytosol] + Na+ [extracellular] + valine [extracellular] -> citrulline [extracellular] + Na+ [cytosol] + valine [cytosol] | several | - | V3C99_004581 | 14770309, 14770310
MAR05984 | citrulline [extracellular] + threonine [cytosol] -> citrulline [cytosol] + threonine [extracellular] | several | - | (V3C99_009916 or V3C99_011790) and V3C99_004581 | 14770309, 14770310
MAR05896 | citrulline [cytosol] + Na+ [extracellular] + threonine [extracellular] -> citrulline [extracellular] + Na+ [cytosol] + threonine [cytosol] | several | - | V3C99_004581 | 14770309, 14770310
MAR05985 | citrulline [extracellular] + homoserine [cytosol] -> citrulline [cytosol] + homoserine [extracellular] | several | - | (V3C99_009916 or V3C99_011790) and V3C99_004581 | 14770309, 14770310
MAR05901 | citrulline [cytosol] + homoserine [extracellular] + Na+ [extracellular] -> citrulline [extracellular] + homoserine [cytosol] + Na+ [cytosol] | several | - | V3C99_004581 | 14770309, 14770310
MAR05986 | citrulline [extracellular] + isoleucine [cytosol] -> citrulline [cytosol] + isoleucine [extracellular] | several | - | (V3C99_009916 or V3C99_011790) and V3C99_004581 | 14770309, 14770310
MAR05906 | citrulline [cytosol] + isoleucine [extracellular] + Na+ [extracellular] -> citrulline [extracellular] + isoleucine [cytosol] + Na+ [cytosol] | several | - | V3C99_004581 | 14770309, 14770310
MAR05092 | isoleucine [cytosol] <-> isoleucine [extracellular] | several | - | V3C99_000117 or V3C99_004581 or V3C99_007156 or V3C99_011188 or V3C99_013404 | 12930836, 16288981, 911815, 10049700, 10574970, 11389679, 11557028, 11564694, 12824232, 14574404
MAR05316 | isoleucine [extracellular] + Na+ [extracellular] -> isoleucine [cytosol] + Na+ [cytosol] | several | - | V3C99_017463 | 12930836, 17322374
MAR05472 | glycine [cytosol] + isoleucine [extracellular] <-> glycine [extracellular] + isoleucine [cytosol] | several | - | V3C99_004581 or V3C99_007156 | 14770309, 14770310
MAR05460 | glycine [cytosol] + serine [extracellular] <-> glycine [extracellular] + serine [cytosol] | several | - | V3C99_004581 or V3C99_007156 | 14770309, 14770310
MAR05461 | glycine [cytosol] + methionine [extracellular] <-> glycine [extracellular] + methionine [cytosol] | several | - | V3C99_004581 or V3C99_007156 | 14770309, 14770310
MAR05462 | glycine [cytosol] + tryptophan [extracellular] <-> glycine [extracellular] + tryptophan [cytosol] | several | - | V3C99_004581 or V3C99_007156 | 14770309, 14770310
MAR05463 | glycine [cytosol] + phenylalanine [extracellular] <-> glycine [extracellular] + phenylalanine [cytosol] | several | - | V3C99_004581 or V3C99_007156 | 14770309, 14770310
MAR05464 | glycine [cytosol] + tyrosine [extracellular] <-> glycine [extracellular] + tyrosine [cytosol] | several | - | V3C99_004581 or V3C99_007156 | 14770309, 14770310
MAR05469 | glycine [cytosol] + valine [extracellular] <-> glycine [extracellular] + valine [cytosol] | several | - | V3C99_004581 or V3C99_007156 | 14770309, 14770310
MAR05470 | glycine [cytosol] + threonine [extracellular] <-> glycine [extracellular] + threonine [cytosol] | several | - | V3C99_004581 or V3C99_007156 | 14770309, 14770310
MAR05471 | glycine [cytosol] + homoserine [extracellular] <-> glycine [extracellular] + homoserine [cytosol] | several | - | V3C99_004581 or V3C99_007156 | 14770309, 14770310
MAR05588 | glutamine [cytosol] + glycine [extracellular] + Na+ [extracellular] -> glutamine [extracellular] + glycine [cytosol] + Na+ [cytosol] | several | - | V3C99_004581 or V3C99_007156 | 14770309, 14770310
MAR05493 | glutamine [cytosol] + leucine [extracellular] <-> glutamine [extracellular] + leucine [cytosol] | several | - | V3C99_004581 or V3C99_007156 | 14770309, 14770310
MAR05494 | glutamine [cytosol] + proline [extracellular] <-> glutamine [extracellular] + proline [cytosol] | several | - | V3C99_004581 or V3C99_007156 | 14770309, 14770310
MAR05496 | glutamine [cytosol] + valine [extracellular] <-> glutamine [extracellular] + valine [cytosol] | several | - | V3C99_004581 or V3C99_007156 | 14770309, 14770310
MAR05497 | glutamine [cytosol] + threonine [extracellular] <-> glutamine [extracellular] + threonine [cytosol] | several | - | V3C99_004581 or V3C99_007156 | 14770309, 14770310
MAR05498 | glutamine [cytosol] + homoserine [extracellular] <-> glutamine [extracellular] + homoserine [cytosol] | several | - | V3C99_004581 or V3C99_007156 | 14770309, 14770310
MAR05499 | glutamine [cytosol] + isoleucine [extracellular] <-> glutamine [extracellular] + isoleucine [cytosol] | several | - | V3C99_004581 or V3C99_007156 | 14770309, 14770310
MAR05617 | glutamine [extracellular] + glycine [cytosol] + Na+ [extracellular] -> glutamine [cytosol] + glycine [extracellular] + Na+ [cytosol] | several | - | V3C99_004581 or V3C99_007156 | 14770309, 14770310
MAR05634 | glutamine [cytosol] + Na+ [extracellular] + serine [extracellular] -> glutamine [extracellular] + Na+ [cytosol] + serine [cytosol] | several | - | V3C99_004581 | 14770309, 14770310
MAR05619 | glutamine [extracellular] + Na+ [extracellular] + serine [cytosol] -> glutamine [cytosol] + Na+ [cytosol] + serine [extracellular] | several | - | V3C99_004581 | 14770309, 14770310
MAR05649 | glutamine [cytosol] + methionine [extracellular] + Na+ [extracellular] -> glutamine [extracellular] + methionine [cytosol] + Na+ [cytosol] | several | - | V3C99_004581 or V3C99_007156 | 14770309, 14770310
MAR05620 | glutamine [extracellular] + methionine [cytosol] + Na+ [extracellular] -> glutamine [cytosol] + methionine [extracellular] + Na+ [cytosol] | several | - | V3C99_004581 or V3C99_007156 | 14770309, 14770310
MAR05664 | glutamine [cytosol] + Na+ [extracellular] + tryptophan [extracellular] -> glutamine [extracellular] + Na+ [cytosol] + tryptophan [cytosol] | several | - | V3C99_004581 or V3C99_007156 | 14770309, 14770310
MAR05621 | glutamine [extracellular] + Na+ [extracellular] + tryptophan [cytosol] -> glutamine [cytosol] + Na+ [cytosol] + tryptophan [extracellular] | several | - | V3C99_004581 or V3C99_007156 | 14770309, 14770310
MAR05679 | glutamine [cytosol] + Na+ [extracellular] + phenylalanine [extracellular] -> glutamine [extracellular] + Na+ [cytosol] + phenylalanine [cytosol] | several | - | V3C99_004581 | 14770309, 14770310
MAR05622 | glutamine [extracellular] + Na+ [extracellular] + phenylalanine [cytosol] -> glutamine [cytosol] + Na+ [cytosol] + phenylalanine [extracellular] | several | - | V3C99_004581 or V3C99_007156 | 14770309, 14770310
MAR05694 | glutamine [cytosol] + Na+ [extracellular] + tyrosine [extracellular] -> glutamine [extracellular] + Na+ [cytosol] + tyrosine [cytosol] | several | - | V3C99_004581 | 14770309, 14770310
MAR05623 | glutamine [extracellular] + Na+ [extracellular] + tyrosine [cytosol] -> glutamine [cytosol] + Na+ [cytosol] + tyrosine [extracellular] | several | - | V3C99_004581 or V3C99_007156 | 14770309, 14770310
MAR05709 | cysteine [extracellular] + glutamine [cytosol] + Na+ [extracellular] -> cysteine [cytosol] + glutamine [extracellular] + Na+ [cytosol] | several | - | V3C99_004581 | 14770309, 14770310
MAR05553 | cysteine [cytosol] + valine [extracellular] <-> cysteine [extracellular] + valine [cytosol] | several | - | V3C99_004581 or V3C99_007156 | 14770309, 14770310
MAR05554 | cysteine [cytosol] + threonine [extracellular] <-> cysteine [extracellular] + threonine [cytosol] | several | - | V3C99_004581 or V3C99_007156 | 14770309, 14770310
MAR05555 | cysteine [cytosol] + homoserine [extracellular] <-> cysteine [extracellular] + homoserine [cytosol] | several | - | V3C99_004581 or V3C99_007156 | 14770309, 14770310
MAR05556 | cysteine [cytosol] + isoleucine [extracellular] <-> cysteine [extracellular] + isoleucine [cytosol] | several | - | V3C99_004581 or V3C99_007156 | 14770309, 14770310
MAR05707 | cysteine [extracellular] + glycine [cytosol] + Na+ [extracellular] -> cysteine [cytosol] + glycine [extracellular] + Na+ [cytosol] | several | - | V3C99_004581 | 14770309, 14770310
MAR05594 | cysteine [cytosol] + glycine [extracellular] + Na+ [extracellular] -> cysteine [extracellular] + glycine [cytosol] + Na+ [cytosol] | several | - | V3C99_004581 or V3C99_007156 | 14770309, 14770310
MAR05710 | cysteine [extracellular] + Na+ [extracellular] + serine [cytosol] -> cysteine [cytosol] + Na+ [cytosol] + serine [extracellular] | several | - | V3C99_004581 | 14770309, 14770310
MAR05624 | cysteine [cytosol] + glutamine [extracellular] + Na+ [extracellular] -> cysteine [extracellular] + glutamine [cytosol] + Na+ [cytosol] | several | - | V3C99_004581 | 14770309, 14770310
MAR05711 | cysteine [extracellular] + methionine [cytosol] + Na+ [extracellular] -> cysteine [cytosol] + methionine [extracellular] + Na+ [cytosol] | several | - | V3C99_004581 | 14770309, 14770310
MAR05639 | cysteine [cytosol] + Na+ [extracellular] + serine [extracellular] -> cysteine [extracellular] + Na+ [cytosol] + serine [cytosol] | several | - | V3C99_004581 | 14770309, 14770310
MAR05712 | cysteine [extracellular] + Na+ [extracellular] + tryptophan [cytosol] -> cysteine [cytosol] + Na+ [cytosol] + tryptophan [extracellular] | several | - | V3C99_004581 | 14770309, 14770310
MAR05654 | cysteine [cytosol] + methionine [extracellular] + Na+ [extracellular] -> cysteine [extracellular] + methionine [cytosol] + Na+ [cytosol] | several | - | V3C99_004581 or V3C99_007156 | 14770309, 14770310
MAR05713 | cysteine [extracellular] + Na+ [extracellular] + phenylalanine [cytosol] -> cysteine [cytosol] + Na+ [cytosol] + phenylalanine [extracellular] | several | - | V3C99_004581 | 14770309, 14770310
MAR05669 | cysteine [cytosol] + Na+ [extracellular] + tryptophan [extracellular] -> cysteine [extracellular] + Na+ [cytosol] + tryptophan [cytosol] | several | - | V3C99_004581 or V3C99_007156 | 14770309, 14770310
MAR05714 | cysteine [extracellular] + Na+ [extracellular] + tyrosine [cytosol] -> cysteine [cytosol] + Na+ [cytosol] + tyrosine [extracellular] | several | - | V3C99_004581 | 14770309, 14770310
MAR05684 | cysteine [cytosol] + Na+ [extracellular] + phenylalanine [extracellular] -> cysteine [extracellular] + Na+ [cytosol] + phenylalanine [cytosol] | several | - | V3C99_004581 | 14770309, 14770310
MAR05715 | cysteine [extracellular] + leucine [cytosol] + Na+ [extracellular] -> cysteine [cytosol] + leucine [extracellular] + Na+ [cytosol] | several | - | V3C99_004581 | 14770309, 14770310
MAR05699 | cysteine [cytosol] + Na+ [extracellular] + tyrosine [extracellular] -> cysteine [extracellular] + Na+ [cytosol] + tyrosine [cytosol] | several | - | V3C99_004581 | 14770309, 14770310
MAR05716 | cysteine [extracellular] + Na+ [extracellular] + proline [cytosol] -> cysteine [cytosol] + Na+ [cytosol] + proline [extracellular] | several | - | V3C99_004581 | 14770309, 14770310
MAR05730 | cysteine [cytosol] + leucine [extracellular] + Na+ [extracellular] -> cysteine [extracellular] + leucine [cytosol] + Na+ [cytosol] | several | - | V3C99_004581 | 14770309, 14770310
MAR05718 | cysteine [extracellular] + Na+ [extracellular] + valine [cytosol] -> cysteine [cytosol] + Na+ [cytosol] + valine [extracellular] | several | - | V3C99_004581 | 14770309, 14770310
MAR05745 | cysteine [cytosol] + Na+ [extracellular] + proline [extracellular] -> cysteine [extracellular] + Na+ [cytosol] + proline [cytosol] | several | - | V3C99_004581 | 14770309, 14770310
MAR05719 | cysteine [extracellular] + Na+ [extracellular] + threonine [cytosol] -> cysteine [cytosol] + Na+ [cytosol] + threonine [extracellular] | several | - | V3C99_004581 | 14770309, 14770310
MAR05775 | cysteine [cytosol] + Na+ [extracellular] + valine [extracellular] -> cysteine [extracellular] + Na+ [cytosol] + valine [cytosol] | several | - | V3C99_004581 | 14770309, 14770310
MAR05720 | cysteine [extracellular] + homoserine [cytosol] + Na+ [extracellular] -> cysteine [cytosol] + homoserine [extracellular] + Na+ [cytosol] | several | - | V3C99_004581 | 14770309, 14770310
MAR05790 | cysteine [cytosol] + Na+ [extracellular] + threonine [extracellular] -> cysteine [extracellular] + Na+ [cytosol] + threonine [cytosol] | several | - | V3C99_004581 | 14770309, 14770310
MAR05721 | cysteine [extracellular] + isoleucine [cytosol] + Na+ [extracellular] -> cysteine [cytosol] + isoleucine [extracellular] + Na+ [cytosol] | several | - | V3C99_004581 | 14770309, 14770310
MAR05805 | cysteine [cytosol] + homoserine [extracellular] + Na+ [extracellular] -> cysteine [extracellular] + homoserine [cytosol] + Na+ [cytosol] | several | - | V3C99_004581 | 14770309, 14770310
MAR05867 | cysteine [extracellular] + lysine [cytosol] + Na+ [extracellular] -> cysteine [cytosol] + lysine [extracellular] + Na+ [cytosol] | several | - | V3C99_004581 | 14770309, 14770310
MAR05820 | cysteine [cytosol] + isoleucine [extracellular] + Na+ [extracellular] -> cysteine [extracellular] + isoleucine [cytosol] + Na+ [cytosol] | several | - | V3C99_004581 | 14770309, 14770310
MAR05869 | cysteine [extracellular] + Na+ [extracellular] + ornithine [cytosol] -> cysteine [cytosol] + Na+ [cytosol] + ornithine [extracellular] | several | - | V3C99_004581 | 14770309, 14770310
MAR05915 | cysteine [cytosol] + lysine [extracellular] -> cysteine [extracellular] + lysine [cytosol] | several | - | (V3C99_009916 or V3C99_011790) and V3C99_004581 | 14770309, 14770310
MAR05870 | cysteine [extracellular] + histidine [cytosol] + Na+ [extracellular] -> cysteine [cytosol] + histidine [extracellular] + Na+ [cytosol] | several | - | V3C99_004581 | 14770309, 14770310
MAR05947 | cysteine [cytosol] + ornithine [extracellular] -> cysteine [extracellular] + ornithine [cytosol] | several | - | (V3C99_009916 or V3C99_011790) and V3C99_004581 | 14770309, 14770310
MAR06377 | cysteine [extracellular] + Na+ [extracellular] -> cysteine [cytosol] + Na+ [cytosol] | several | - | V3C99_017463 | 12845534, 10823827, 11452978, 15632147
MAR05963 | cysteine [cytosol] + histidine [extracellular] -> cysteine [extracellular] + histidine [cytosol] | several | - | (V3C99_009916 or V3C99_011790) and V3C99_004581 | 14770309, 14770310
Cysteine Transport by B0At3 | chloride [extracellular] + cysteine [extracellular] + Na+ [extracellular] -> chloride [cytosol] + cysteine [cytosol] + Na+ [cytosol] | several | - | V3C99_017463 | -
MAR05121 | cysteine [cytosol] -> cysteine [mitochondria] | several | - | - | 911815, 12930836, 16288981
MAR05070 | histidine [cytosol] <-> histidine [extracellular] | several | - | V3C99_000117 or V3C99_004581 or V3C99_007156 or V3C99_011188 or V3C99_013404 | 14770310, 11004451, 15465786, 16082501, 17466261, 7718542, 10049700, 10072483, 10391915, 10574970, 11311135, 11389679, 11557028, 11564694, 11742812, 11827462, 12117417, 12824232, 14574404, 7690540, 9751058, 9759917, 12883891, 16288981, 1904693, 4424190, 6432599, 9868191
MAR05580 | histidine [cytosol] + lysine [extracellular] <-> histidine [extracellular] + lysine [cytosol] | several | - | V3C99_004581 or V3C99_007156 | 14770309, 14770310
MAR05585 | histidine [cytosol] + ornithine [extracellular] <-> histidine [extracellular] + ornithine [cytosol] | several | - | V3C99_004581 or V3C99_007156 | 14770309, 14770310
MAR05955 | glycine [cytosol] + histidine [extracellular] -> glycine [extracellular] + histidine [cytosol] | several | - | (V3C99_009916 or V3C99_011790) and V3C99_004581 | 14770309, 14770310
MAR05589 | glycine [extracellular] + Na+ [extracellular] + serine [cytosol] -> glycine [cytosol] + Na+ [cytosol] + serine [extracellular] | several | - | V3C99_004581 or V3C99_007156 | 14770309, 14770310
MAR05632 | glycine [cytosol] + Na+ [extracellular] + serine [extracellular] -> glycine [extracellular] + Na+ [cytosol] + serine [cytosol] | several | - | V3C99_004581 or V3C99_007156 | 14770309, 14770310
MAR05590 | glycine [extracellular] + methionine [cytosol] + Na+ [extracellular] -> glycine [cytosol] + methionine [extracellular] + Na+ [cytosol] | several | - | V3C99_004581 or V3C99_007156 | 14770309, 14770310
MAR05647 | glycine [cytosol] + methionine [extracellular] + Na+ [extracellular] -> glycine [extracellular] + methionine [cytosol] + Na+ [cytosol] | several | - | V3C99_004581 or V3C99_007156 | 14770309, 14770310
MAR05591 | glycine [extracellular] + Na+ [extracellular] + tryptophan [cytosol] -> glycine [cytosol] + Na+ [cytosol] + tryptophan [extracellular] | several | - | V3C99_004581 or V3C99_007156 | 14770309, 14770310
MAR05662 | glycine [cytosol] + Na+ [extracellular] + tryptophan [extracellular] -> glycine [extracellular] + Na+ [cytosol] + tryptophan [cytosol] | several | - | V3C99_004581 or V3C99_007156 | 14770309, 14770310
MAR05592 | glycine [extracellular] + Na+ [extracellular] + phenylalanine [cytosol] -> glycine [cytosol] + Na+ [cytosol] + phenylalanine [extracellular] | several | - | V3C99_004581 or V3C99_007156 | 14770309, 14770310
MAR05677 | glycine [cytosol] + Na+ [extracellular] + phenylalanine [extracellular] -> glycine [extracellular] + Na+ [cytosol] + phenylalanine [cytosol] | several | - | V3C99_004581 | 14770309, 14770310
MAR05593 | glycine [extracellular] + Na+ [extracellular] + tyrosine [cytosol] -> glycine [cytosol] + Na+ [cytosol] + tyrosine [extracellular] | several | - | V3C99_004581 or V3C99_007156 | 14770309, 14770310
MAR05692 | glycine [cytosol] + Na+ [extracellular] + tyrosine [extracellular] -> glycine [extracellular] + Na+ [cytosol] + tyrosine [cytosol] | several | - | V3C99_004581 | 14770309, 14770310
MAR05595 | glycine [extracellular] + leucine [cytosol] + Na+ [extracellular] -> glycine [cytosol] + leucine [extracellular] + Na+ [cytosol] | several | - | V3C99_004581 or V3C99_007156 | 14770309, 14770310
MAR05722 | glycine [cytosol] + leucine [extracellular] + Na+ [extracellular] -> glycine [extracellular] + leucine [cytosol] + Na+ [cytosol] | several | - | V3C99_004581 | 14770309, 14770310

Subsystem: Transport reactions